Photosynthesis > photophosphorylation > cytochrome b6/f complex > assembly > assembly factor (HCF222)
Lupinus albus, MapMan bin assignment (PLAZA 5.0)

Identifier: 1.1.2.9.4
Parent bin: Photosynthesis > photophosphorylation > cytochrome b6/f complex > assembly

Genes assigned to this bin (1):
- Lalb_Chr02g0158751
